# Phenylalanine, tyrosine and tryptophan biosynthesis - Rhinolophus ferrumequinum (greater horseshoe bat)
KEGG pathway rfq00400
Organism: Rhinolophus ferrumequinum (greater horseshoe bat) (Eukaryotes > Animals > Mammals > Chiroptera)
Projected from a reference pathway through KEGG orthologs, so not all of it need apply to this organism.
Class: Metabolism > Amino acid metabolism

Reactions:
  Phenylpyruvate <=> L-Phenylalanine. L-Phenylalanine + 2-Oxoglutarate <=> Phenylpyruvate + L-Glutamate (R00694, EC 2.6.1.1, 2.6.1.5). Catalysed by tyrosine aminotransferase: TAT (117035251); aspartate aminotransferase, cytoplasmic: GOT1 (117036320); aspartate aminotransferase, mitochondrial: GOT2 (117035028).
  3-(4-Hydroxyphenyl)pyruvate <=> L-Tyrosine. L-Tyrosine + 2-Oxoglutarate <=> 3-(4-Hydroxyphenyl)pyruvate + L-Glutamate (R00734, EC 2.6.1.1, 2.6.1.5). Catalysed by tyrosine aminotransferase: TAT; aspartate aminotransferase, cytoplasmic: GOT1; aspartate aminotransferase, mitochondrial: GOT2.
  L-Phenylalanine => Phenylpyruvate. L-Phenylalanine + H2O + Oxygen <=> Phenylpyruvate + Ammonia + Hydrogen peroxide (R00689, EC 1.4.3.2). Catalysed by L-amino-acid oxidase: IL4I1 (117034479).
  L-Phenylalanine => L-Tyrosine. Tetrahydrobiopterin + L-Phenylalanine + Oxygen <=> Dihydrobiopterin + L-Tyrosine + H2O (R01795, EC 1.14.16.1). Catalysed by phenylalanine-4-hydroxylase: PAH (117029031).
  L-Tyrosine => 3-(4-Hydroxyphenyl)pyruvate. L-Tyrosine + H2O + Oxygen <=> 3-(4-Hydroxyphenyl)pyruvate + Ammonia + Hydrogen peroxide (R00729, EC 1.4.3.2). Catalysed by L-amino-acid oxidase: IL4I1.
